Target: Fam167a
Organism: Mus musculus (translated from human by orthology)
Identifier: Q6P1G6
Protein name: Protein FAM167A

Regulation collected from pathway and interaction resources:
1. Nr1i2 (Nuclear receptor subfamily 1 group I member 2) induces transcription of Fam167a [HTRI, HTRIdb, DoRothEA confidence D; PMID 19129222]
2. Binding partners, no direction known: Gmcl1 [HINT, HuRI, IntAct; PMID 33961781, 31515488, 32296183]; Prph [HINT, IntAct; PMID 33961781, 32814053]